Pathway: Cyanoamino acid metabolism - Clostridium kluyveri DSM 555
KEGG pathway ckl00460
Organism: Clostridium kluyveri DSM 555 (Prokaryotes > Bacteria > Clostridia > Clostridium)
Derived from the reference map by orthology, which does not show that the pathway is active here.
Class: Metabolism > Metabolism of other amino acids

## Reactions
* alpha-Aminopropiononitrile => Alanine. alpha-Aminopropiononitrile + 2 H2O <=> Alanine + Ammonia (R03542, EC 3.5.5.1). Catalysed by nitrilase: CKL_2025.
* gamma-Amino-gamma-cyanobutanoate => Glutamate. gamma-Amino-gamma-cyanobutanoate + 2 H2O <=> Glutamate + Ammonia (R01887, EC 3.5.5.1). Catalysed by nitrilase: CKL_2025.
* Glycine <=> L-Serine. 5,10-Methylenetetrahydrofolate + Glycine + H2O <=> Tetrahydrofolate + L-Serine (R00945, EC 2.1.2.1). Catalysed by glycine hydroxymethyltransferase: glyA (CKL_1284).
